A KEGG organism pathway
Organism: Desulfuromonas soudanensis (Prokaryotes > Bacteria > Thermodesulfobacteriota > Desulfuromonas)
The steps and any description are KEGG's general ones. This genome's genes are matched to them by orthology.

## Interactions and regulation (reference wiring, genes placed by orthology)
ptsI activates ptsH by phosphorylation.
ptsH activates the complex of DSOUD_1309 [manZ] + DSOUD_1306 [manXa] and DSOUD_1307 [sorB] by phosphorylation.
The complex of DSOUD_1309 [manZ] + DSOUD_1306 [manXa] is linked to D-Mannose 6-phosphate (relation type not given).
DSOUD_1307 [sorB] is linked to Sorbose 1-phosphate (relation type not given).
D-Mannose is linked to the complex of DSOUD_1309 [manZ] + DSOUD_1306 [manXa] (relation type not given).
Sorbose is linked to DSOUD_1307 [sorB] (relation type not given).
Nitrogen is linked to DSOUD_1139 [ptsN]/DSOUD_1303 [ptsN] (relation type not given).

## Genes
ptsI (DSOUD_1311): phosphoenolpyruvate-protein phosphotransferase [K08483; EC 2.7.3.9]
ptsH (DSOUD_1310): phosphocarrier protein HPr [K02784]
DSOUD_1306: phosphotransferase system, mannose/fructose-specific component IIA [K02793; EC 2.7.1.191]
DSOUD_1309: phosphotransferase system IID component, Man family [K02796]
DSOUD_1307: phosphotransferase system, mannose/fructose/N-acetylgalactosamine-specific component IIB [K02813; EC 2.7.1.206]
ptsP (DSOUD_1140): phosphoenolpyruvate-protein phosphotransferase [K08484; EC 2.7.3.9]
DSOUD_1139: PTS IIA-like nitrogen-regulatory protein PtsN [K02806; EC 2.7.1.-]
DSOUD_1303: PTS IIA-like nitrogen-regulatory protein PtsN [K02806; EC 2.7.1.-]

The pathway described above: Phosphotransferase system (PTS) - Desulfuromonas soudanensis
KEGG pathway des02060
Class: Environmental Information Processing > Membrane transport
